Glycerophospholipid metabolism in Solimicrobium silvestre

Class: Membrane lipid metabolism. Proteins placed by automatic annotation (unreviewed entries).

Member: glycerol-3-phosphate dehydrogenase [NAD(P)(+)] (EC 1.1.1.94); glycerol-3-phosphate dehydrogenase (NAD(+)) (EC 1.1.1.8). Genes: gpsA (S2091_1073, A0A2S9H394)
  sn-glycerol 3-phosphate + NAD(+) = dihydroxyacetone phosphate + NADH + H(+) [RHEA:11092]
  sn-glycerol 3-phosphate + NADP(+) = dihydroxyacetone phosphate + NADPH + H(+) [RHEA:11096]
